Organism: Arabidopsis thaliana

Ligands in cell-cell communication lists:
- ESB1: listed by PlantPhoneDB; from STRING

Receptor: CASP5
Protein name: Casparian strip membrane protein 5